N-acetylneuraminate metabolism in Propithecus coquereli

Class: Amino-sugar metabolism. Proteins placed by automatic annotation (unreviewed entries).

Member: N-acylneuraminate cytidylyltransferase (EC 2.7.7.43). Genes: ENSPCOG00000023252.1 (A0A2K6G7V9)
  an N-acylneuraminate + CTP = a CMP-N-acyl-beta-neuraminate + diphosphate [RHEA:11344]
